MapMan bin: RNA processing > RNA 3'-end processing > mRNA polyadenylation > poly(A) RNA polymerase activity > poly(A) RNA polymerase
Species: Spirodela polyrhiza
Database: MapMan bin assignment (PLAZA 5.0)
Identifier: 16.3.1.1.1
Parent bin: RNA processing > RNA 3'-end processing > mRNA polyadenylation > poly(A) RNA polymerase activity

Genes assigned to this bin (3):
- Spipo14G0015800
- Spipo19G0023200
- Spipo3G0077700
